Pathway: Flagellar assembly - Rathayibacter festucae
KEGG pathway rfs02040
Organism: Rathayibacter festucae (Prokaryotes > Bacteria > Actinomycetota > Rathayibacter)
Projected from a reference pathway through KEGG orthologs, so not all of it need apply to this organism.
Class: Cellular Processes > Cell motility

## Genes
- C1I64_00705: polar amino acid ABC transporter substrate-binding protein [K02424]
- C1I64_05610: RNA polymerase sigma factor [K03086]
